Clusters of the STRING functional association network
Organism: Pseudomonas chlororaphis
Each line gives the genes, then the name.

lpxC, lpxH, AKA25017.1, kdsB, lpxK, kdsA, lpxB, lpxA, fabZ, lpxD, AKA26618.1, AKA26619.1, AKA27001.1 -> Lipopolysaccharide biosynthesis
AKA25017.1, kdsB, lpxK, kdsA, AKA26618.1, AKA26619.1, AKA27001.1 -> 3-deoxy-8-phosphooctulonate synthase activity, and Lipopolysaccharide biosynthesis
lpxC, lpxH, lpxB, lpxA, fabZ, lpxD -> Lipid A biosynthesis
glmS, AKA26613.1, AKA26614.1, mlaD, AKA26616.1, AKA26617.1, AKA27421.1, AKA27422.1, AKA27423.1, AKA27424.1 -> Phospholipid transport
rpmG, rpsU, tuf, rpsJ, rplC, rplD, rplW, rplB, rpsS, rplV, rpsC, rplP, rpmC, rpsQ, rplN, rplX, rplE, rpsN, rpsH, rplF, rplR, rpsE, rplO, rpmJ, rpsM, rpsK, rpsD, rplQ, arfA, rplU, rpmA, rpsT, rplY, rplM, rpsI, rpmE2, AKA23320.1, tig, infA, rplT, rpmI, infC, AKA25746.1, AKA25951.1, rpsB, map-2, lysS, AKA26413.1, rplS, trmD, rimM, rpsP, AKA26556.1, rpsO, smpB, rplI, rpsR, rpsF, rpmE -> Ribosome, and Translational elongation
AKA26613.1, AKA26614.1, mlaD, AKA26616.1, AKA26617.1 -> Phospholipid transporter activity, and Intermembrane phospholipid transfer
AKA21585.1, AKA21586.1, exbD, AKA21588.1, AKA21589.1, AKA22205.1, AKA22632.1, AKA22852.1, tolQ, tolR, tolA, tolB, pal, cpoB, lolA, AKA24422.1, AKA24423.1, AKA24424.1, AKA24425.1, AKA24426.1, AKA24427.1, AKA24428.1, AKA24430.1, AKA25521.1, lolD, AKA25523.1, AKA26246.1, AKA26405.1, AKA26406.1, AKA26791.1, AKA26793.1, AKA27291.1, AKA27292.1, AKA27293.1 -> Mixed, incl. Protein transport, and OmpA family
AKA21585.1, AKA21586.1, exbD, AKA21588.1, AKA21589.1, AKA22205.1, AKA22632.1, AKA22852.1, tolQ, tolR, tolA, tolB, pal, cpoB, lolA, AKA25521.1, lolD, AKA25523.1, AKA26246.1, AKA26405.1, AKA26406.1, AKA26791.1, AKA26793.1, AKA27291.1, AKA27292.1, AKA27293.1 -> Mixed, incl. OmpA family, and Lipoprotein transport
AKA22205.1, AKA22632.1, AKA22852.1, tolQ, tolR, tolA, tolB, pal, cpoB, lolA, AKA25521.1, lolD, AKA25523.1, AKA26246.1, AKA26405.1, AKA26406.1, AKA26791.1, AKA26793.1, AKA27291.1, AKA27292.1, AKA27293.1 -> Mixed, incl. OmpA family, and Lipoprotein transport
AKA22205.1, AKA22632.1, tolQ, tolR, tolA, tolB, pal, cpoB, lolA, AKA25521.1, lolD, AKA25523.1, AKA27291.1, AKA27292.1, AKA27293.1 -> Mixed, incl. Lipoprotein transport, and Outer membrane protein, bacterial
AKA22205.1, tolQ, tolR, tolA, tolB, pal, cpoB, AKA27291.1, AKA27292.1, AKA27293.1 -> Mixed, incl. Protein import, and Energy transducer activity
tolQ, tolR, tolB, pal, cpoB -> Outer membrane protein, bacterial, and Protein import
rpmG, rpsU, tuf, rpsJ, rplC, rplD, rplW, rplB, rpsS, rplV, rpsC, rplP, rpmC, rpsQ, rplN, rplX, rplE, rpsN, rpsH, rplF, rplR, rpsE, rplO, rpmJ, rpsM, rpsK, rpsD, rplQ, rplU, rpmA, rpsT, rplY, rplM, rpsI, rpmE2, AKA23320.1, tig, infA, rplT, rpmI, infC, AKA25746.1, rpsB, rplS, trmD, rimM, rpsP, rpsO, smpB, rplI, rpsR, rpsF, rpmE -> Ribosome
AKA22852.1, AKA26246.1, AKA26405.1, AKA26406.1, AKA26791.1, AKA26793.1 -> OmpA family, and Domain of unknown function (DUF4398)
AKA21585.1, AKA21586.1, exbD, AKA21588.1, AKA21589.1 -> Mixed, incl. Regulation of superoxide dismutase activity, and Energy transducer activity
AKA24423.1, AKA24424.1, AKA24425.1, AKA24426.1, AKA24427.1 -> Mixed, incl. Energy transducer activity, and Biopolymer transport protein ExbD/TolR
AKA22454.1, dksA-2, AKA22455.1, sfsA, AKA27178.1, AKA27179.1, AKA27180.1 -> Mixed, incl. NUDIX domain, and Zinc finger, DksA/TraR C4-type
trxA, AKA22236.1, AKA22237.1, AKA22849.1, AKA22883.1, AKA22949.1, AKA23178.1, arsC, AKA23181.1, msrB, AKA23436.1, AKA23437.1, dsbD, AKA23439.1, AKA23440.1, AKA23825.1, ahpC, AKA24129.1, AKA24481.1, AKA24652.1, tpx, AKA24860.1, msrA, AKA25866.1, AKA25867.1, AKA25868.1, AKA25869.1, AKA25870.1, AKA25871.1, ccmE, AKA25873.1, ccmC, AKA25875.1, ccmA, fur, msrA-2, AKA27045.1 -> Mixed, incl. Cytochrome complex assembly, and Oxidoreductase activity, acting on a sulfur group of donors
rpmG, rpsU, tuf, rpsJ, rplC, rplD, rplW, rplB, rpsS, rplV, rpsC, rplP, rpmC, rpsQ, rplN, rplX, rplE, rpsN, rpsH, rplF, rplR, rpsE, rplO, rpmJ, rpsM, rpsK, rpsD, rplQ, rplU, rpmA, rpsT, rplY, rplM, rpsI, AKA23320.1, infA, rplT, rpmI, rpsB, rplS, rpsP, rpsO, rplI, rpsR, rpsF, rpmE -> Ribosome
AKA23178.1, arsC, AKA23181.1, msrB, AKA23436.1, AKA23437.1, dsbD, AKA23439.1, AKA23440.1, AKA24860.1, msrA, AKA25866.1, AKA25867.1, AKA25868.1, AKA25869.1, AKA25870.1, AKA25871.1, ccmE, AKA25873.1, ccmC, AKA25875.1, ccmA, msrA-2 -> Cytochrome complex assembly, and Oxidoreductase activity, acting on a sulfur group of donors, disulfide as acceptor
AKA23178.1, arsC, AKA23181.1, msrB, AKA23436.1, AKA23437.1, dsbD, AKA23439.1, AKA23440.1, AKA24860.1, msrA, msrA-2 -> Mixed, incl. Oxidoreductase activity, acting on a sulfur group of donors, disulfide as acceptor, and Cytochrome C biogenesis protein transmembrane region
AKA23436.1, AKA23437.1, dsbD, AKA23439.1, AKA23440.1 -> Mixed, incl. Two-component sensor kinase N-terminal, and Prolipoprotein diacylglyceryl transferase
AKA25867.1, AKA25868.1, AKA25869.1, AKA25870.1, AKA25871.1, ccmE, AKA25873.1, ccmC, AKA25875.1, ccmA -> Cytochrome complex assembly
AKA25868.1, AKA25869.1, AKA25870.1, AKA25871.1, ccmE -> Protein-heme linkage, and Tetratricopeptide repeat
rpsJ, rplC, rplD, rplW, rplB, rpsS, rplV, rpsC, rplP, rpmC, rpsQ, rplN, rplX, rplE, rpsN, rpsH, rplF, rplR, rpsE, rplO, rpmJ, rpsM, rpsK, rpsD, rplQ, rplU, rpmA, rplM, rpsI, infA, rplT, rpmI, rpsB, rplS, rpsP, rpsO, rplI, rpsR, rpsF -> Ribosome
trxA, AKA22849.1, AKA22883.1, AKA22949.1, AKA23825.1, ahpC, AKA24129.1, tpx, fur, AKA27045.1 -> Thioredoxin domain, and Cellular response to reactive oxygen species
AKA22883.1, AKA22949.1, ahpC, AKA24129.1, tpx -> Antioxidant, and Superoxide dismutase activity
rpsJ, rplC, rplD, rplW, rplB, rpsS, rplV, rpsC, rplP, rpmC, rpsQ, rplN, rplX, rplE, rpsN, rpsH, rplF, rplR, rpsE, rplO, rpsM, rpsK, rpsD, infA, rpsB, rpsO -> rRNA-binding
rplC, rplD, rplW, rplB, rplV, rplP, rpmC, rpsQ, rplN, rplX, rplE, rplF, rplR, rplO -> rRNA-binding
xerC, AKA21658.1, AKA21661.1, cyaY, AKA21663.1, AKA21664.1, AKA22106.1, erpA, AKA22747.1, trmJ, iscR, iscS, iscU, iscA, hscB, hscA, fdx, iscX, rlmN, AKA22760.1, hisS, AKA22764.1, AKA22767.1, AKA22768.1, AKA22769.1, grxD, AKA23302.1, AKA23303.1, AKA23304.1, AKA23305.1, AKA23307.1, AKA23465.1, AKA23811.1, AKA23812.1, hflD, mnmA, nudJ, AKA23832.1, AKA23833.1, AKA23834.1, AKA23835.1, AKA23836.1, AKA23837.1, AKA23838.1, AKA23839.1, nfuA, tusA, AKA26104.1, AKA26105.1, AKA26106.1, AKA27138.1, thiI, AKA27164.1, AKA27165.1 -> Mixed, incl. Iron-sulfur cluster assembly, and Sulfur relay system
xerC, AKA21658.1, AKA21661.1, cyaY, AKA21663.1, AKA21664.1, AKA22106.1, erpA, AKA22747.1, trmJ, iscR, iscS, iscU, iscA, hscB, hscA, fdx, iscX, rlmN, AKA22760.1, hisS, AKA22764.1, AKA22767.1, AKA22768.1, AKA22769.1, grxD, AKA23302.1, AKA23303.1, AKA23304.1, AKA23305.1, AKA23307.1, AKA23465.1, nfuA, tusA, AKA26105.1, AKA27138.1, thiI, AKA27164.1, AKA27165.1 -> Mixed, incl. Iron-sulfur cluster assembly, and Sulfurtransferase TusA
xerC, AKA21658.1, AKA21661.1, cyaY, AKA21663.1, AKA21664.1, AKA22106.1, erpA, AKA22747.1, trmJ, iscR, iscS, iscU, iscA, hscB, hscA, fdx, iscX, rlmN, AKA22760.1, hisS, AKA22764.1, AKA22767.1, AKA22768.1, AKA22769.1, AKA23465.1, nfuA, tusA, AKA26105.1, thiI -> Mixed, incl. Iron-sulfur cluster assembly, and Sulfurtransferase TusA
AKA22106.1, erpA, AKA22747.1, trmJ, iscR, iscS, iscU, iscA, hscB, hscA, fdx, iscX, rlmN, AKA22760.1, hisS, AKA22764.1, AKA22767.1, AKA22768.1, AKA22769.1, AKA23465.1, nfuA, tusA, AKA26105.1, thiI -> Mixed, incl. Iron-sulfur cluster assembly, and Sulfurtransferase TusA
AKA22106.1, erpA, iscR, iscS, iscU, iscA, hscB, hscA, fdx, iscX, AKA23465.1, nfuA, tusA, AKA26105.1, thiI -> Iron-sulfur cluster assembly, and Sulfurtransferase TusA
iscU, iscA, hscB, hscA, fdx, iscX -> Iron-sulfur cluster assembly
rplV, rplE, rplF, rplR, rplO -> Large ribosomal subunit, and rRNA-binding
iscS, AKA23465.1, tusA, AKA26105.1, thiI -> Sulfurtransferase TusA, and Cysteine desulfurase activity
rlmN, AKA22760.1, hisS, AKA22764.1, AKA22767.1, AKA22768.1, AKA22769.1 -> Mixed, incl. Tetratricopeptide-like helical domain superfamily, and L-kynurenine metabolic process
xerC, AKA21658.1, AKA21661.1, cyaY, AKA21663.1 -> Mixed, incl. DNA integration, and Protein of unknown function (DUF1289)
grxD, AKA23302.1, AKA27138.1, AKA27164.1, AKA27165.1 -> Glutathione oxidoreductase activity, and BolA protein
